One subsystem of EMBL GEMs Paracoccus contaminans RKI 16 01929T LMG 29738T CCM 8701T CIP 111112T, a genome-scale metabolic model of Paracoccus contaminans RKI 16 01929T LMG 29738T CCM 8701T CIP 111112T: 3 reactions and 4 genes.
The model file names no subsystems; reactions are grouped by the subsystem or pathway that their identifiers have in BiGG, VMH, KEGG or MetaCyc, so a group may be only a fragment of its pathway.

1. Alcohol dehydrogenase  glycerol  NADP, EC 1.1.1.72
   D-Glyceraldehyde + H+ + NADPH => Glycerol + NADP+  (cytosol)
   Genes: WP_085378831.1

2. Dihydroxyacetone kinase, EC 2.7.1.29
   ATP + Dihydroxyacetone => ADP + Dihydroxyacetone phosphate + H+  (cytosol)
   Genes: WP_085378543.1

3. D-Glyceraldehyde dehydrogenase, EC 1.2.1.3
   D-Glyceraldehyde + H2O + NAD+ => (R)-Glycerate + 2 H+ + NADH  (cytosol)
   Genes: WP_085377672.1 or WP_085379007.1

Genes: WP_085378831.1, WP_085378543.1, WP_085377672.1, WP_085379007.1

Subsystem: Glycerolipid metabolism